Cysteine Metabolism in Leifsonia rubra CMS 76R
Subsystem of EMBL GEMs Leifsonia rubra CMS 76R, a genome-scale metabolic model of Leifsonia rubra CMS 76R. It holds 7 reactions and 10 genes.
The model file names no subsystems; reactions are grouped by the subsystem or pathway that their identifiers have in BiGG, VMH, KEGG or MetaCyc, so a group may be only a fragment of its pathway.

1. Alanyl aminopeptidase (cys-gly), EC 3.4.13.18
   Cys-Gly + H2O -> L-Cysteine + Glycine  (cytosol)
   Genes: WP_021808901.1 or WP_021809015.1 or WP_021809729.1

2. Cysteine Desulfhydrase, EC 4.4.1.8
   L-Cysteine + H2O -> Hydrogen sulfide + Ammonium + Pyruvate  (cytosol)
   Genes: WP_021808920.1 or WP_021809560.1

3. Cysteine synthase, EC 2.5.1.65
   O-Acetyl-L-serine + Hydrogen sulfide -> Acetate + L-Cysteine + H+  (cytosol)
   Genes: WP_021808244.1

4. 3',5'-bisphosphate nucleotidase, EC 3.1.3.7
   H2O + Adenosine 3',5'-bisphosphate -> AMP + Phosphate  (cytosol)

5. Sulfate adenyltransferase, EC 2.7.7.4
   ATP + GTP + H2O + Sulfate -> Adenosine 5'-phosphosulfate + GDP + Phosphate + Diphosphate  (cytosol)
   Genes: WP_021809332.1

6. Adenylyl-sulfate kinase, EC 2.7.1.25
   Adenosine 5'-phosphosulfate + ATP -> ADP + H+ + 3'-Phosphoadenylyl sulfate  (cytosol)
   Genes: WP_021810009.1

7. Serine O-acetyltransferase, EC 2.3.1.30
   Acetyl-CoA + L-Serine <-> O-Acetyl-L-serine + CoA  (cytosol)
   Genes: WP_021808243.1 or WP_021809249.1